Molybdopterin biosynthesis in Chaetops frenatus

Class: Cofactor biosynthesis. Proteins placed by automatic annotation (unreviewed entries).

Other members. Genes: Mocs2_1 (CHAFRE_R14435, A0A7L3ELI7), Mocs1_0 (CHAFRE_R05255, A0A7L3ES32)
